Phospholipid metabolism in Symbiodinium pilosum

Class: Lipid metabolism. Proteins placed by automatic annotation (unreviewed entries).

Other members. Genes: Lpcat2b (SPIL2461_LOCUS7013, A0A812NJB6)
